One subsystem of Path2Models BMID000000142467, a genome-scale metabolic model of Oryza sativa subsp. japonica: 32 reactions and 42 genes.
The model assigns no subsystems; reactions are grouped by the KEGG pathway of their KEGG reaction, so a group may be only a fragment of its pathway. Arrows are two-way because the pipeline did not curate directions.

1. 5-phosphoribosylamine:diphosphate phospho-alpha-D-ribosyltransferase (glutamate-amidating), EC 2.4.2.14
   H2O + L-glutamine zwitterion + 5-phosphoribosyl diphosphate <=> diphosphate(3-) + 5-phosphonato-D-ribosylaminium(1-) + L-glutamate  (intracellular)
   Genes: Os05t0430800_01

2. hydrogen-carbonate:L-glutamine amido-ligase (ADP-forming, carbamate-phosphorylating), EC 6.3.5.5
   H2O + 2 ATP + L-glutamine zwitterion + bicarbonate <=> 2 H(+) + carbamoyl phosphate(2-) + 2 ADP + L-glutamate + phosphate  (intracellular)
   Genes: Os01t0570700_01 or Os02t0708100_02

3. carbamoyl-phosphate:L-aspartate carbamoyltransferase, EC 2.1.3.2
   H(+) + N-carbamoyl-L-aspartate(2-) + phosphate <=> carbamoyl phosphate(2-) + L-aspartate(1-)  (intracellular)
   Genes: Os08t0248800_01

4. IMP:L-aspartate ligase (GDP-forming), EC 6.3.4.4
   H(+) + IMP(2-) + L-aspartate(1-) + GTP <=> 2 H(+) + GDP(2-) + N(6)-(1,2-dicarboxylatoethyl)-AMP(4-) + phosphate  (intracellular)
   Genes: Os03t0174500_01 or Os03t0699300_01

5. N6-(1,2-dicarboxyethyl)AMP AMP-lyase (fumarate-forming), EC 4.3.2.2
   AMP + fumarate(2-) <=> N(6)-(1,2-dicarboxylatoethyl)-AMP(4-)  (intracellular)
   Genes: Os03t0313600_01

6. L-aspartate:L-glutamine amido-ligase (AMP-forming), EC 6.3.5.4
   H2O + ATP + L-glutamine zwitterion + L-aspartate(1-) <=> H(+) + diphosphate(3-) + AMP + L-asparagine zwitterion + L-glutamate  (intracellular)
   Genes: Os03t0291500_01 or Os06t0265000_01

7. L-aspartate:ammonia ligase (AMP-forming), EC 6.3.1.1, 6.3.5.4
   H(+) + diphosphate(3-) + AMP + L-asparagine zwitterion <=> NH4(+) + ATP + L-aspartate(1-)  (intracellular)
   Genes: Os03t0291500_01 or Os06t0265000_01

8. L-Aspartic acid:oxygen oxidoreductase (deaminating), EC 1.4.3.15, 1.4.3.16, 1.4.3.2
   H2O + dioxygen + L-aspartate(1-) <=> NH4(+) + hydrogen peroxide + oxaloacetate  (intracellular)
   Genes: Os02t0134400_01

9. 2-oxosuccinamate amidohydrolase, EC 3.5.1.-, 3.5.1.3
   H2O + 2-oxosuccinamate <=> NH4(+) + oxaloacetate  (intracellular)
   Genes: Os03t0175600_01

10. L-glutamate:NAD+ oxidoreductase (deaminating), EC 1.4.1.2, 1.4.1.3, 1.4.1.4
   H2O + NAD(+) + L-glutamate <=> H(+) + NADH(2-) + NH4(+) + 2-oxoglutarate  (intracellular)
   Genes: Os02t0650900_01 or Os03t0794500_01 or Os04t0543900_02 or Os01t0558200_01 or Os01t0682001_01

11. L-Aspartate:2-oxoglutarate aminotransferase, EC 2.6.1.1
   oxaloacetate + L-glutamate <=> 2-oxoglutarate + L-aspartate(1-)  (intracellular)
   Genes: Os01t0760600_01 or Os02t0236000_01 or Os06t0548000_01 or Os03t0183600_00 or Os09t0433900_01 or Os10t0390600_01

12. L-Alanine:2-oxoglutarate aminotransferase, EC 2.6.1.2
   pyruvate + L-glutamate <=> 2-oxoglutarate + L-alanine zwitterion  (intracellular)
   Genes: Os03t0183600_00 or Os09t0433900_01 or Os10t0390600_01 or Os03t0171900_01 or Os03t0338000_01 or Os05t0475400_01 or Os08t0502700_01 or Os01t0760600_01 or Os02t0236000_01 or Os06t0548000_01

13. L-Glutamate:NADP+ oxidoreductase (transaminating), EC 1.4.1.13
   H(+) + 2-oxoglutarate + L-glutamine zwitterion + NADPH <=> NADP(+) + 2 L-glutamate  (intracellular)
   Genes: Os01t0682001_01 or Os01t0558200_01 or Os02t0650900_01 or Os03t0794500_01 or Os04t0543900_02

14. L-glutamate:NAD+ oxidoreductase (transaminating), EC 1.4.1.14
   H(+) + NADH(2-) + 2-oxoglutarate + L-glutamine zwitterion <=> NAD(+) + 2 L-glutamate  (intracellular)
   Genes: Os01t0682001_01 or Os01t0558200_01 or Os02t0650900_01 or Os03t0794500_01 or Os04t0543900_02

15. L-Glutamate:NADP+ oxidoreductase (deaminating), EC 1.4.1.13, 1.4.1.2, 1.4.1.3, 1.4.1.4
   H2O + NADP(+) + L-glutamate <=> H(+) + NH4(+) + 2-oxoglutarate + NADPH  (intracellular)
   Genes: Os02t0650900_01 or Os03t0794500_01 or Os04t0543900_02 or Os01t0558200_01 or Os01t0682001_01

16. 2-oxoglutaramate amidohydrolase, EC 3.5.1.-, 3.5.1.111, 3.5.1.3, 3.5.1.36
   H2O + 2-oxoglutaramate <=> NH4(+) + 2-oxoglutarate  (intracellular)
   Genes: Os03t0175600_01

17. 4-aminobutanoate:2-oxoglutarate aminotransferase, EC 2.6.1.19
   4-oxobutanoate + L-glutamate <=> 4-aminobutanoate + 2-oxoglutarate  (intracellular)
   Genes: Os04t0614600_01 or Os08t0205900_01

18. L-glutamate 1-carboxy-lyase (4-aminobutanoate-forming), EC 4.1.1.15, 4.1.1.19
   H(+) + L-glutamate <=> CO(2) + 4-aminobutanoate  (intracellular)
   Genes: Os03t0236200_01 or Os03t0720300_01 or Os04t0447400_01 or Os04t0447800_01 or Os08t0465800_01

19. 4-aminobutyrate transaminase (pyruvate dependent), EC 2.6.1.-, 2.6.1.96
   4-oxobutanoate + L-alanine zwitterion <=> 4-aminobutanoate + pyruvate  (intracellular)
   Genes: Os04t0614600_01 or Os08t0205900_01

20. L-Alanine:glyoxylate aminotransferase, EC 2.6.1.44
   pyruvate + glycine <=> L-alanine zwitterion + glyoxylate  (intracellular)
   Genes: Os03t0171900_01 or Os03t0338000_01 or Os05t0475400_01 or Os08t0502700_01 or Os03t0183600_00 or Os09t0433900_01 or Os10t0390600_01

21. L-Alanine:NAD+ oxidoreductase (deaminating), EC 1.4.1.1
   H2O + L-alanine zwitterion + NAD(+) <=> H(+) + NADH(2-) + NH4(+) + pyruvate  (intracellular)
   Genes: Os03t0171900_01 or Os03t0183600_00 or Os03t0338000_01 or Os05t0475400_01 or Os08t0502700_01 or Os09t0433900_01 or Os10t0390600_01

22. Succinate-semialdehyde:NAD+ oxidoreductase, EC 1.2.1.16, 1.2.1.24
   2 H(+) + NADH(2-) + succinate(2-) <=> 4-oxobutanoate + H2O + NAD(+)  (intracellular)
   Genes: Os02t0173900_01

23. (S)-1-pyrroline-5-carboxylate:NAD+ oxidoreductase, EC 1.5.1.-, 1.5.1.12
   2 H2O + (S)-1-pyrroline-5-carboxylate + NAD(+) <=> H(+) + NADH(2-) + L-glutamate  (intracellular)
   Genes: Os05t0536400_01

24. L-Glutamate:ammonia ligase (ADP-forming), EC 6.3.1.2
   H(+) + L-glutamine zwitterion + ADP + phosphate <=> NH4(+) + ATP + L-glutamate  (intracellular)
   Genes: Os02t0735200_01 or Os03t0223400_01 or Os03t0712800_02 or Os04t0659100_01

25. (S)-1-pyrroline-5-carboxylate:NADP+ oxidoreductase, EC 1.5.1.12
   2 H2O + (S)-1-pyrroline-5-carboxylate + NADP(+) <=> H(+) + NADPH + L-glutamate  (intracellular)
   Genes: Os05t0536400_01

26. L-glutamine:D-fructose-6-phosphate isomerase (deaminating), EC 2.6.1.16
   L-glutamine zwitterion + beta-D-fructofuranose 6-phosphate(2-) <=> 2-ammonio-2-deoxy-D-glucopyranose 6-phosphate(1-) + L-glutamate  (intracellular)
   Genes: Os12t0131100_01

27. L-Glutamine amidohydrolase, EC 1.4.1.13, 1.4.7.1, 3.5.1.2, 3.5.1.38, 4.3.3.6, 6.3.5.4, 6.3.5.5
   H2O + L-glutamine zwitterion <=> NH4(+) + L-glutamate  (intracellular)
   Genes: Os02t0735200_01 or Os03t0223400_01 or Os03t0712800_02 or Os04t0659100_01

28. L-Asparagine amidohydrolase, EC 3.5.1.1, 3.5.1.38, 3.5.5.4
   NH4(+) + L-aspartate(1-) <=> L-asparagine zwitterion + H2O  (intracellular)
   Genes: Os03t0291500_01 or Os06t0265000_01

29. Succinate-semialdehyde:NADP+ oxidoreductase, EC 1.2.1.16, 1.2.1.79
   2 H(+) + succinate(2-) + NADPH <=> 4-oxobutanoate + H2O + NADP(+)  (intracellular)
   Genes: Os02t0173900_01

30. L-alanine:oxaloacetate aminotransferase, EC 2.6.1.12
   pyruvate + L-aspartate(1-) <=> L-alanine zwitterion + oxaloacetate  (intracellular)
   Genes: Os03t0171900_01 or Os03t0183600_00 or Os03t0338000_01 or Os05t0475400_01 or Os08t0502700_01 or Os09t0433900_01 or Os10t0390600_01

31. L-Citrulline:L-aspartate ligase (AMP-forming), EC 6.3.4.5
   H(+) + diphosphate(3-) + AMP + (N(omega)-L-arginino)succinate(1-) <=> L-citrulline zwitterion + ATP + L-aspartate(1-)  (intracellular)
   Genes: Os12t0235800_01

32. 2-(Nomega-L-arginino)succinate arginine-lyase (fumarate-forming), EC 4.3.2.1
   L-argininium(1+) + fumarate(2-) <=> (N(omega)-L-arginino)succinate(1-)  (intracellular)
   Genes: Os03t0305500_01

Subsystem: Alanine, aspartate and glutamate metabolism